Organism: Vanilla planifolia
Source: MapMan bin assignment (PLAZA 5.0)

Genes assigned to this bin (2):
- HPP92_005201
- HPP92_015184

MapMan bin: Cytoskeleton organisation > microfilament network > actin polymerisation > Arp2/3 actin polymerization initiation complex > component ArpC2
Identifier: 20.2.2.1.4
Parent bin: Cytoskeleton organisation > microfilament network > actin polymerisation > Arp2/3 actin polymerization initiation complex
